# Carbohydrate metabolism > oxidative pentose phosphate pathway > non-oxidative phase > transketolase

Organism: Schrenkiella parvula
Source: MapMan bin assignment (PLAZA 5.0)

Genes assigned to this bin (3):
- Sp4g27310
- Sp5g02500
- Sp6g00180

Identifier: 3.9.2.3
Parent bin: Carbohydrate metabolism > oxidative pentose phosphate pathway > non-oxidative phase
